Organism: Galbibacter marinus. Proteins placed by automatic annotation (unreviewed entries).

Sub-pathway: CDP-diacylglycerol from sn-glycerol 3-phosphate
Step 3 of 3: phosphatidate cytidylyltransferase (EC 2.7.7.41). Genes: I215_05100 (K2QM42)
  a 1,2-diacyl-sn-glycero-3-phosphate + CTP + H(+) = a CDP-1,2-diacyl-sn-glycerol + diphosphate [RHEA:16229]

Pathway: CDP-diacylglycerol biosynthesis (phospholipid metabolism) in Galbibacter marinus.
